A KEGG organism pathway
Organism: Salipiger abyssi (Prokaryotes > Bacteria > Alphaproteobacteria > Salipiger)
Genes are placed on KEGG's reference pathway by orthology. The organism may not use every step.

## Reactions
- L-Asparagine => L-Aspartate. L-Asparagine + H2O <=> L-Aspartate + Ammonia (R00485, EC 3.5.1.1). Catalysed by L-asparaginase: Ga0080574_TMP3268.
- 3-Cyano-L-alanine => gamma-Glutamyl-beta-cyanoalanine. 3-Cyano-L-alanine + L-Glutamate <=> gamma-Glutamyl-beta-cyanoalanine + H2O (R03970, EC 2.3.2.2). Catalysed by gamma-glutamyltranspeptidase / glutathione hydrolase: Ga0080574_TMP1861, Ga0080574_TMP3606, Ga0080574_TMP91.
- 3-Aminopropiononitrile => gamma-Glutamyl-beta-aminopropiononitrile. 3-Aminopropiononitrile + L-Glutamate <=> gamma-Glutamyl-beta-aminopropiononitrile + H2O (R03971, EC 2.3.2.2). Catalysed by gamma-glutamyltranspeptidase / glutathione hydrolase: Ga0080574_TMP1861, Ga0080574_TMP3606, Ga0080574_TMP91.
- Dhurrin => (S)-4-Hydroxymandelonitrile. Dhurrin + H2O <=> (S)-4-Hydroxymandelonitrile + beta-D-Glucose (R10035, EC 3.2.1.21). Catalysed by beta-glucosidase: Ga0080574_TMP4449.
- Glycine <=> L-Serine. 5,10-Methylenetetrahydrofolate + Glycine + H2O <=> Tetrahydrofolate + L-Serine (R00945, EC 2.1.2.1). Catalysed by glycine hydroxymethyltransferase: Ga0080574_TMP1249, Ga0080574_TMP400, Ga0080574_TMP421.
- Prunasin => Mandelonitrile. Prunasin + H2O <=> Mandelonitrile + D-Glucose (R02558, EC 3.2.1.21). Catalysed by beta-glucosidase: Ga0080574_TMP4449.
- Amygdalin => Prunasin. Prunasin + D-Glucose <=> Amygdalin + H2O (R02985, EC 3.2.1.21). Catalysed by beta-glucosidase: Ga0080574_TMP4449.
- Lotaustralin => (2R)-2-Hydroxy-2-methylbutanenitrile. Lotaustralin + H2O <=> (2R)-2-Hydroxy-2-methylbutanenitrile + beta-D-Glucose (R10039, EC 3.2.1.21). Catalysed by beta-glucosidase: Ga0080574_TMP4449.
- Linamarin => Acetone cyanohydrin. Linamarin + H2O <=> Acetone cyanohydrin + beta-D-Glucose (R10040, EC 3.2.1.21). Catalysed by beta-glucosidase: Ga0080574_TMP4449.

## Compounds on the reference map, across all species
Ammonia; Glycine; L-Aspartate; L-Serine; L-Phenylalanine; L-Tyrosine; L-Cysteine; L-Asparagine; L-Valine; Glutamate; L-Isoleucine; Formamide; Mandelonitrile; Prunasin; Hydrogen cyanide; Alanine; Linamarin; 3-Cyano-L-alanine; Acetone cyanohydrin; N-Hydroxy-L-tyrosine; (E)-2-Methylpropanal oxime; (S)-4-Hydroxymandelonitrile; (E)-4-Hydroxyphenylacetaldoxime; Dhurrin; 3-Aminopropiononitrile; gamma-Glutamyl-beta-cyanoalanine; alpha-Aminopropiononitrile; gamma-Amino-gamma-cyanobutanoate; gamma-Glutamyl-beta-aminopropiononitrile; Amygdalin; Lotaustralin; N,N-Dihydroxy-L-tyrosine; Phenylacetonitrile; (Z)-Phenylacetaldehyde oxime; (2R)-2-Hydroxy-2-methylbutanenitrile; (E)-2-Methylbutanal oxime; N-Hydroxy-L-phenylalanine; (E)-Phenylacetaldoxime; N,N-Dihydroxy-L-phenylalanine; N-Hydroxy-L-isoleucine; N,N-Dihydroxy-L-isoleucine; (Z)-2-Methylbutanal oxime; N-Hydroxy-L-valine; N,N-Dihydroxy-L-valine; (Z)-2-Methylpropanal oxime

The pathway described above: Cyanoamino acid metabolism - Salipiger abyssi
KEGG pathway paby00460
Class: Metabolism > Metabolism of other amino acids

## Related pathways
- Alanine, aspartate and glutamate metabolism; Glycine, serine and threonine metabolism; Cysteine and methionine metabolism; Valine, leucine and isoleucine biosynthesis; Tyrosine metabolism; Phenylalanine metabolism; beta-Alanine metabolism; Selenocompound metabolism; D-Amino acid metabolism; Glutathione metabolism; Nitrogen metabolism
